# Multi-process regulation > PEB protein-dependent signalling > regulatory protein (PEBP)

Organism: Magnolia biondii
Source: MapMan bin assignment (PLAZA 5.0)

Genes assigned to this bin (5):
MBI08_g18566_MAGBIO MBI12_g43905_MAGBIO MBI16_g23752_MAGBIO MBI16_g46427_MAGBIO MBI17_g01580_MAGBIO

Identifier: 27.8.1
Parent bin: Multi-process regulation > PEB protein-dependent signalling
